IMP biosynthesis via salvage pathway in Hujiaoplasma nucleasis

Class: Purine metabolism. Proteins placed by automatic annotation (unreviewed entries).

Sub-pathway: IMP from hypoxanthine
Step 1 of 1: hypoxanthine phosphoribosyltransferase (EC 2.4.2.8). Genes: hpt (HF295_08220, A0A7L6N5K0)
  IMP + diphosphate = hypoxanthine + 5-phospho-alpha-D-ribose 1-diphosphate [RHEA:17973]
  GMP + diphosphate = guanine + 5-phospho-alpha-D-ribose 1-diphosphate [RHEA:25424]
